Gluconeogenesis in Vulpes vulpes

Class: Carbohydrate biosynthesis. Proteins placed by automatic annotation (unreviewed entries).

Member: phosphoenolpyruvate carboxykinase (GTP) (EC 4.1.1.32). Genes: PCK2 (A0A3Q7U7I4), PCK1 (A0A3Q7UUF9)
  oxaloacetate + GTP = phosphoenolpyruvate + GDP + CO2 [RHEA:10388]
  L-seryl-[protein] + GTP = O-phospho-L-seryl-[protein] + GDP + H(+) [RHEA:64020]
Member: fructose-bisphosphatase (EC 3.1.3.11). Genes: FBP2 (A0A3Q7R0Z6), FBP1 (A0A3Q7RD27)
  beta-D-fructose 1,6-bisphosphate + H2O = beta-D-fructose 6-phosphate + phosphate [RHEA:11064]
Member: glucose-6-phosphatase (EC 3.1.3.9). Genes: G6PC1 (A0A3Q7RKW3), G6PC2 (A0A3Q7RUS6)
  D-glucose 6-phosphate + H2O = D-glucose + phosphate [RHEA:16689]
Member: triose-phosphate isomerase (EC 5.3.1.1); methylglyoxal synthase (EC 4.2.3.3). Genes: TPI1 (A0A3Q7RWR6)
  D-glyceraldehyde 3-phosphate = dihydroxyacetone phosphate [RHEA:18585]
  dihydroxyacetone phosphate = methylglyoxal + phosphate [RHEA:17937]
Member: pyruvate carboxylase (EC 6.4.1.1). Genes: PC (A0A3Q7STH7)
  hydrogencarbonate + pyruvate + ATP = oxaloacetate + ADP + phosphate + H(+) [RHEA:20844]
Other members. Genes: G6PC3 (A0A3Q7SL42)
